Glutamate metabolism in Cloacibacterium normanense DSM 15886
Subsystem of AGORA2 Cloacibacterium normanense DSM 15886, a genome-scale metabolic model of Cloacibacterium normanense DSM 15886, version 2.01. It holds 6 reactions and 6 genes.

1. glutamate racemase, EC 5.1.1.3
   D-Glutamate ⇌ L-glutamate  (cytosol)
   Genes: BLT24_RS07985

2. Glutamine Synthetase, EC 6.3.1.2
   ATP + L-glutamate + Ammonium → ADP + L-glutamine + proton + hydrogenphosphate  (cytosol)
   Genes: BLT24_RS12000

3. L-Glutamate:NADP+ oxidoreductase (transaminating), EC 1.4.1.13
   2 L-glutamate + Nicotinamide adenine dinucleotide phosphate ⇌ 2-Oxoglutarate + L-glutamine + proton + Nicotinamide adenine dinucleotide phosphate - reduced  (cytosol)
   Genes: BLT24_RS01290 and BLT24_RS01285

4. glutamate dehydrogenase (NADP), EC 1.4.1.4
   L-glutamate + Water + Nicotinamide adenine dinucleotide phosphate ⇌ 2-Oxoglutarate + proton + Nicotinamide adenine dinucleotide phosphate - reduced + Ammonium  (cytosol)
   Genes: BLT24_RS02910

5. 1-pyrroline-5-carboxylate dehydrogenase, EC 1.5.1.12
   1-Pyrroline-5-carboxylate + 2 Water + Nicotinamide adenine dinucleotide → L-glutamate + proton + Nicotinamide adenine dinucleotide - reduced  (cytosol)
   Genes: BLT24_RS00860

6. 1-pyrroline-5-carboxylate dehydrogenase, EC 1.5.1.12
   L-Glutamate 5-semialdehyde + Water + Nicotinamide adenine dinucleotide → L-glutamate + 2 proton + Nicotinamide adenine dinucleotide - reduced  (cytosol)
   Genes: BLT24_RS00860

Genes: BLT24_RS12000, BLT24_RS02910, BLT24_RS01290, BLT24_RS01285, BLT24_RS07985, BLT24_RS00860